One subsystem of EMBL GEMs Vibrio diazotrophicus NBRC 103148, a genome-scale metabolic model of Vibrio diazotrophicus NBRC 103148: 11 reactions and 12 genes.
The model file names no subsystems; reactions are grouped by the subsystem or pathway that their identifiers have in BiGG, VMH, KEGG or MetaCyc, so a group may be only a fragment of its pathway.

reaction | equation | compartment | EC | gene rule | PMID
Allantoinase | Allantoin + H2O -> Allantoate + H+ | cytosol | 3.5.2.5 | puuE | -
Carbamate kinase | ATP + CO2 + Ammonium <-> ADP + Carbamoyl phosphate + 2 H+ | cytosol | 2.7.2.2 | arcC | -
GLYCL 2 | CO2 + 5,10-Methylenetetrahydrofolate + NADH + Ammonium -> Glycine + NAD+ + 5,6,7,8-Tetrahydrofolate | cytosol | 2.1.2.10 | gcvT | -
Nitrous oxide reductase (nadh) | H+ + Nitrous oxide + NADH -> H2O + NAD+ + Nitrogen | cytosol | 1.7.99.6 | hcp | -
Nitrate reductase (Ubiquinol-8) | Ubiquinol-8 [cytosol] + Nitrate [periplasm] -> Ubiquinone-8 [cytosol] + H2O [periplasm] + Nitrite [periplasm] | several | - | (AAGA51_RS18675 and AAGA51_RS18670 and napA) or (AAGA51_RS18675 and AAGA51_RS18670 and napA and napH and napG) | -
Nitrate reductase (Menaquinol-8) (periplasm) | Menaquinol 8 [cytosol] + Nitrate [periplasm] -> Menaquinone 8 [cytosol] + H2O [periplasm] + Nitrite [periplasm] | several | 1.7.99.4 | AAGA51_RS18675 and AAGA51_RS18670 and napA | -
Nitric oxide dioxygenase | NADH + 2 Nitric oxide + 2 O2 -> H+ + NAD+ + 2 Nitrate | cytosol | 1.14.12.17 | hmpA | -
Ferredoxin-nitrate reductase | 2 H+ + Nitrate + 2 Reduced ferredoxin -> H2O + Nitrite + 2 Oxidized ferredoxin | cytosol | 1.7.7.2 | AAGA51_RS09600 | -
Nitric oxide dioxygenase | NADPH + 2 Nitric oxide + 2 O2 -> H+ + NADP+ + 2 Nitrate | cytosol | 1.14.12.17 | hmpA | -
Tyramine:oxygen oxidoreductase(deaminating)(flavin-containing) (periplasm) | H2O + O2 + Tyramine -> 4-Hydroxyphenylacetaldehyde + Hydrogen peroxide + Ammonium | periplasm | 1.4.99.4 | - | -
Ureidoglycolate hydrolase | 2 H+ + H2O + (-)-Ureidoglycolate -> CO2 + Glyoxylate + 2 Ammonium | cytosol | 3.5.3.19 | AAGA51_RS07035 | -

Subsystem: Nitrogen metabolism